EMBL GEMs Geobacillus thermoleovorans KCTC 3570, a genome-scale metabolic model of Geobacillus thermoleovorans KCTC 3570: subsystems with one or two reactions
The model file names no subsystems; reactions are grouped by the subsystem or pathway that their identifiers have in BiGG, VMH, KEGG or MetaCyc, so a group may be only a fragment of its pathway.

Ubiquinone and other terpenoid-quinone biosynthesis
1. 2 succinyl 6 hydroxy 2 4 cyclohexadiene 1 carboxylate synthase, EC 2.2.1.9, 2.5.1.64, 4.1.1.71
   2-Oxoglutarate + H+ + Isochorismate => 2-Succinyl-6-hydroxy-2,4-cyclohexadiene-1-carboxylate + CO2 + Pyruvate  (cytosol)
   Genes: menD [WP_014196609_1]

Benzoate degradation
1. 3-oxoadipyl-CoA thiolase, EC 2.3.1.174
   Coenzyme A + 3-Oxoadipyl-CoA => Acetyl-CoA + Succinyl-CoA  (cytosol)
   Genes: GT3570_RS09495 [WP_011231521_1]

Urea cycle and metabolism of amino groups
1. 4-Aminobutyraldehyde:NAD+ oxidoreductase, EC 1.2.1.3
   4-Aminobutanal + H2O + Nicotinamide adenine dinucleotide phosphate => 4-Aminobutanoate + 2 H+ + Nicotinamide adenine dinucleotide phosphate - reduced  (cytosol)
   Genes: adh [WP_062898988_1]

Carbohydrate Metabolism
1. Acetolactate decarboxylase, EC 4.1.1.5
   (S)-2-Acetolactate + H+ => CO2 + R Acetoin  (cytosol)

Vitamins & Cofactor Biosynthesis
1. [acyl-carrier-protein] phosphodiesterase, EC 3.1.4.14
   Acyl carrier protein + H2O => Apoprotein + H+ + Pantetheine 4'-phosphate  (cytosol)
   Genes: GT3570_RS16845 [WP_021321322_1]

Propanoate metabolism
1. Acetyl-CoA synthase (propionate), EC 6.2.1.17
   ATP + Coenzyme A + Propionate (n-C3:0) => AMP + Propanoyl-CoA + Diphosphate  (cytosol)
   Genes: acsA [WP_011232280_1] or WP_082816474.1
2. Propionyl-CoA carboxylase, EC 6.4.1.3
   ATP + Bicarbonate + Propanoyl-CoA => ADP + H+ + (S)-Methylmalonyl-CoA + Phosphate  (cytosol)
   Genes: GT3570_RS11195 [WP_021322087_1] or GT3570_RS07725 [WP_031213145_1] or (GT3570_RS07710 [WP_011231095_1] and GT3570_RS11195 [WP_021322087_1])

Alternate Carbon, Butanediol Metabolism
1. Acetoin dehydrogenase
   Coenzyme A + Nicotinamide adenine dinucleotide + R Acetoin => Acetaldehyde + Acetyl-CoA + H+ + Nicotinamide adenine dinucleotide - reduced  (cytosol)
   Genes: GT3570_RS13735 [WP_011232281_1] and GT3570_RS13740 [WP_011232282_1] and GT3570_RS13745 [WP_062898881_1]

Pyruvate Met
1. Acylphosphatase (2), EC 3.6.1.7
   Acetyl phosphate + H2O => Acetate + H+ + Phosphate  (cytosol)
   Genes: GT3570_RS02030 [WP_011229915_1]

Purine metabolism (De novo)
1. Phosphoribosylaminoimidazole carboxylase  ATP dependent
   5-amino-1-(5-phospho-D-ribosyl)imidazole + ATP + CO2 + H2O => 5-amino-1-(5-phospho-D-ribosyl)imidazole-4-carboxylate + ADP + 2 H+ + Phosphate  (cytosol)
   Genes: purE [WP_011229766_1] and purK [WP_011229767_1]

Stickland Reaction
1. D-alanine transaminase, EC 2.6.1.21
   2-Oxoglutarate + D-Alanine <=> D-Glutamate + Pyruvate  (cytosol)
   Genes: dat [WP_011230175_1]

Glycerolipid metabolism
1. Alcohol dehydrogenase  glycerol  NADP, EC 1.1.1.72
   D-Glyceraldehyde + H+ + Nicotinamide adenine dinucleotide phosphate - reduced => Glycerol + Nicotinamide adenine dinucleotide phosphate  (cytosol)
   Genes: GT3570_RS11065 [WP_014196270_1]
2. D-Glyceraldehyde dehydrogenase, EC 1.2.1.3
   D-Glyceraldehyde + H2O + Nicotinamide adenine dinucleotide => (R)-Glycerate + 2 H+ + Nicotinamide adenine dinucleotide - reduced  (cytosol)
   Genes: GT3570_RS13560 [WP_062898871_1] or adh [WP_062898988_1]

Redox Metabolism
1. Peroxidase (multiple substrates), EC 1.11.1.7
   Hydrogen peroxide + Methanol => Formaldehyde + 2 H2O  (cytosol)
   Genes: katG [WP_062898616_1]
2. Aldehyde dehydrogenase  formaldehyde  NAD, EC 1.2.1.46
   Formaldehyde + H2O + Nicotinamide adenine dinucleotide => Formate + 2 H+ + Nicotinamide adenine dinucleotide - reduced  (cytosol)
   Genes: GT3570_RS13560 [WP_062898871_1] or GT3570_RS13570 [WP_062898873_1]

Purine metabolism
1. Allantoin transport in via proton symport
   Allantoin [extracellular space] + H+ [extracellular space] <=> Allantoin [cytosol] + H+ [cytosol]
   Genes: GT3570_RS06795 [WP_013523518_1]
2. Nucleoside diphosphate kinase  ATPIDP, EC 2.7.4.6
   ATP + IDP => ADP + ITP  (cytosol)
   Genes: ndk [WP_031213038_1]

beta-Alanine metabolism
1. B alanine pyruvate aminotransferase, EC 2.6.1.18
   Beta-Alanine + Pyruvate <=> L-Alanine + Malonate semialdehyde  (cytosol)

Glycine, serine and threonine metabolism
1. Betaine-aldehyde dehydrogenase, EC 1.2.1.8
   Betaine aldehyde + H2O + Nicotinamide adenine dinucleotide => Glycine betaine + 2 H+ + Nicotinamide adenine dinucleotide - reduced  (cytosol)
   Genes: GT3570_RS09505 [WP_011231523_1] or GT3570_RS01010 [WP_021322042_1]
2. Glycine-cleavage complex, EC 1.4.4.2
   Glycine + H+ + Lipoylprotein => CO2 + S Aminomethyldihydrolipoylprotein  (cytosol)
   Genes: gcvPA [WP_011231906_1] and gcvPB [WP_015375390_1]

Alternate Carbon and Nitrogen source, Amines and Polyamines Metabolism
1. Betaine-aldehyde dehydrogenase, EC 1.2.1.8
   Betaine aldehyde + H2O + Nicotinamide adenine dinucleotide phosphate => Glycine betaine + 2 H+ + Nicotinamide adenine dinucleotide phosphate - reduced  (cytosol)
   Genes: GT3570_RS09505 [WP_011231523_1]

Starch and sucrose metabolism
1. Beta-glucoside kinase
   ATP + H2O + Cellobiose => ADP + D-Glucose 6-phosphate + D-Glucose + H+  (cytosol)
   Genes: GT3570_RS01105 [WP_011229727_1]
2. Alpha glucosidase, EC 3.2.1.20
   H2O + Maltose => 2 D-Glucose  (cytosol)
   Genes: GT3570_RS02955 [WP_062898424_1]

Aromatic Compound degradation
1. Benzaldehyde dehydrogenase, EC 1.2.1.29
   H2O + Nicotinamide adenine dinucleotide + Benzaldehyde => 2 H+ + Nicotinamide adenine dinucleotide - reduced + Benzoate  (cytosol)
   Genes: GT3570_RS09090 [WP_062898658_1]
2. VNDH 2, EC 1.2.1.64
   H2O + Nicotinamide adenine dinucleotide + 4-Hydroxybenzaldehyde => 4-Hydroxybenzoate + 2 H+ + Nicotinamide adenine dinucleotide - reduced  (cytosol)
   Genes: GT3570_RS09090 [WP_062898658_1]

Aromatic Compounds Degradation, Toluene Pathway
1. Catechol 2 3 dioxygenase, EC 1.13.11.2
   O2 + Catechol => 2-Hydroxymuconate semialdehyde  (cytosol)
   Genes: hpaD [WP_033012356_1]
2. 2 hydroxymuconic semi aldehyde, EC 3.7.1.9
   H2O + 2-Hydroxymuconate semialdehyde => Formate + 2 H+ + 2-Oxopent-4-enoate  (cytosol)

Cellulose Metabolism
1. Celluase
   2 H2O + Cellulose (n=6 repeating units) => 3 Cellobiose  (cytosol)

Other Amino Acid Metabolism
1. Choline dehydrogenase, EC 1.1.1.1
   Choline + Nicotinamide adenine dinucleotide => Betaine aldehyde + H+ + Nicotinamide adenine dinucleotide - reduced  (cytosol)
   Genes: GT3570_RS08900 [WP_062898647_1]
2. D amino acid oxidase, EC 1.4.3.3
   D-Alanine + H2O + O2 => Hydrogen peroxide + Ammonium + Pyruvate  (cytosol)
   Genes: thiO [WP_062898425_1]

Other function
1. Choline dehydrogenase  FAD dependent, EC 1.1.99.1
   Choline + Flavin adenine dinucleotide oxidized => Betaine aldehyde + Flavin adenine dinucleotide reduced  (cytosol)
   Genes: GT3570_RS08900 [WP_062898647_1]

Folate biosynthesis
1. Dihydroneopterin aldolase
   Dihydroneopterin => Glycolaldehyde + 2 Amino 4 hydroxy 6 hydroxymethyl 7 8 dihydropteridine  (cytosol)
   Genes: folB [WP_014194586_1]

Riboflavin metabolism
1. GTP cyclohydrolase II
   GTP + 3 H2O => Formate + 2 H+ + Diphosphate + 2 5 Diamino 6 hydroxy 4 5 phosphoribosylamino pyrimidine  (cytosol)
   Genes: GT3570_RS10935 [WP_014196246_1]
2. Diaminohydroxyphosphoribosylaminopyrimidine deaminase
   H+ + H2O + 2 5 Diamino 6 hydroxy 4 5 phosphoribosylamino pyrimidine => 5-Amino-6-(5'-phosphoribosylamino)uracil + Ammonium  (cytosol)
   Genes: ribD [WP_014196247_1]

Pyrimidine catabolism
1. Dihydrouracil dehydrogenase (NADP), EC 1.3.1.2
   5,6-dihydrouracil + Nicotinamide adenine dinucleotide phosphate <=> H+ + Nicotinamide adenine dinucleotide phosphate - reduced + Uracil  (cytosol)
   Genes: preA [WP_011230918_1]

Fatty acid synthesis
1. Fatty acid biosynthesis (n-C20:0)
   3 H+ + Malonyl-[acyl-carrier protein] + 2 Nicotinamide adenine dinucleotide phosphate - reduced + Octadecanoyl-ACP (n-C18:0ACP) => Acyl carrier protein + CO2 + H2O + 2 Nicotinamide adenine dinucleotide phosphate + Eicosanoyl-ACP (n-C20:0)  (cytosol)

Methane metabolism
1. Formate dehydrogenase, EC 1.2.1.2
   Formate + Nicotinamide adenine dinucleotide => CO2 + Nicotinamide adenine dinucleotide - reduced  (cytosol)
   Genes: (fdhD [WP_011229965_1] and GT3570_RS17080 [WP_014197030_1]) or (fdhD [WP_011229965_1] and fdhF [WP_062898377_1])

Phosphate and sulfur
1. FMN dependent monooxygenase  hexanesulfonate
   O2 + Flavin mononucleotide reduced + Hexanesulfonate => FMN + H+ + H2O + Sulfite + Hexanal  (cytosol)
2. Sulfite reductase  NADPH2, EC 1.8.1.2
   4 H+ + 3 Nicotinamide adenine dinucleotide phosphate - reduced + Sulfite => 3 H2O + Hydrogen sulfide + 3 Nicotinamide adenine dinucleotide phosphate  (cytosol)
   Genes: cysI [WP_020278761_1] or GT3570_RS06750 [WP_062898564_1]

Respiratory chain
1. FRDO, EC 1.18.1.2
   Nicotinamide adenine dinucleotide phosphate + Reduced ferredoxin <=> H+ + Nicotinamide adenine dinucleotide phosphate - reduced + Oxidized ferredoxin  (cytosol)

One carbon pool by folate
1. Glycine cleavage complex, EC 2.1.2.10
   5,6,7,8-Tetrahydrofolate + S Aminomethyldihydrolipoylprotein => 5,10-Methylenetetrahydrofolate + Ammonium + Dihydrolipolprotein  (cytosol)
   Genes: gcvT [WP_011231907_1] or (gcvT [WP_011231907_1] and gcvH [WP_011232474_1])

Tyrosine metabolism
1. 2-hydroxyhepta-2,4-diene-1,7-dioate isomerase
   2-Hydroxyhepta-2-4-dienedioate <=> 2-Oxohept-3-ene-1,7-dioate  (cytosol)
   Genes: GT3570_RS14780 [WP_011232500_1] or GT3570_RS03350 [WP_033005596_1]

Terpenoid backbone biosynthesis
1. Hydroxymethylglutaryl-CoA lyase, EC 4.1.3.4
   Hydroxymethylglutaryl CoA => Acetoacetate + Acetyl-CoA  (cytosol)
   Genes: GT3570_RS07715 [WP_015374747_1] or GT3570_RS03570 [WP_062898452_1]

Energy Metabolism
1. Ferredoxin NADPH linked hydrogenase
   2 H2 + Nicotinamide adenine dinucleotide phosphate + Ferredoxin (oxidized form 4:2) <=> 3 H+ + Nicotinamide adenine dinucleotide phosphate - reduced + Ferredoxin (reduced form 4:2)  (cytosol)

Central Metabolism
1. Inositol 2-dehydrogenase, EC 1.1.1.18
   Myo-Inositol + Nicotinamide adenine dinucleotide => H+ + Nicotinamide adenine dinucleotide - reduced + 2-Inosose  (cytosol)
   Genes: GT3570_RS09025 [WP_011231389_1]

Photosynthesis
1. Mehler reaction, EC 1.6.3.2
   H+ + Nicotinamide adenine dinucleotide phosphate - reduced + 0.5 O2 => H2O + Nicotinamide adenine dinucleotide phosphate  (cytosol)
   Genes: GT3570_RS07895 [WP_062898606_1]

1 2 Propanediol Catabolism
1. Methylmalonate-semialdehyde dehydrogenase (propanol), EC 1.2.1.87
   Coenzyme A + Nicotinamide adenine dinucleotide + Propanal <=> H+ + Nicotinamide adenine dinucleotide - reduced + Propanoyl-CoA  (cytosol)
   Genes: GT3570_RS08970 [WP_062898654_1]

Inositol Metabolism
1. Methylmalonate-semialdehyde dehydrogenase (malonic semialdehyde), EC 1.2.1.27
   Coenzyme A + Malonate semialdehyde + Nicotinamide adenine dinucleotide => Acetyl-CoA + CO2 + Nicotinamide adenine dinucleotide - reduced  (cytosol)
   Genes: GT3570_RS08970 [WP_062898654_1]

Nicotinate and nicotinamide metabolism
1. NAPRTase, EC 2.4.2.11
   H+ + Nicotinate + 5-Phospho-alpha-D-ribose 1-diphosphate => Nicotinate D-ribonucleotide + Diphosphate  (cytosol)
   Genes: GT3570_RS08665 [WP_014195911_1]

Biomass and maintenance functions
1. Nucleoside-triphosphatase (ATP), EC 3.6.4.9
   ATP + H2O => ADP + H+ + Phosphate  (cytosol)
   Genes: ftsH [WP_011229577_1] or dnaK [WP_013144701_1] or rsgA [WP_014195416_1]
2. ATP maintenance requirement, EC 3.6.1.15, 3.6.1.3, 3.6.1.5
   ATP + H2O => ADP + H+ + Phosphate  (cytosol)
   Genes: none (spontaneous)

Aromatic Acid Breakdown
1. Phenylacetic acid transport via outer membrane porin
   Phenylacetic acid [extracellular space] <=> Phenylacetic acid [periplasm]
   Genes: GT3570_RS09020 [WP_011231388_1]

Gluconeogenesis
1. Pyruvate dehydrogenase (lipoamide), EC 1.2.4.1
   H+ + Pyruvate + Lipoamide => CO2 + S-Acetyldihydrolipoamide  (cytosol)
2. Pyruvate dehydrogenase (dihydrolipoamide) reversible, EC 2.3.1.12
   Coenzyme A + S-Acetyldihydrolipoamide <=> Acetyl-CoA + Dihydrolipoamide  (cytosol)

Vitamins and Cofactor Biosynthesis
1. Phosphopantothenate-cysteine ligase, EC 6.3.2.5
   D-4'-Phosphopantothenate + CTP + L-Cysteine => N-((R)-4-Phosphopantothenoyl)-L-cysteine + CDP + H+ + Phosphate  (cytosol)
   Genes: coaBC [WP_021321693_1] or WP_080997804.1

Starch metabolism
1. Pullulane hydrolysis by alpha-1,6 pullulanase and ?
   399 H2O + Pullulan (n=1200 repeat units, alpha-1,4 and alph-1,6 bounds) => 400 Maltotriose  (extracellular space)
   Genes: pulA [WP_011232301_1]

ATP-driven transport
1. Raffinose transport via ABC system (import)
   ATP [cytosol] + H2O [cytosol] + Raffinose [extracellular space] => ADP [cytosol] + H+ [cytosol] + Phosphate [cytosol] + Raffinose [cytosol]
2. L-threonine transport via ABC system
   ATP [cytosol] + H2O [cytosol] + L-Threonine [extracellular space] => ADP [cytosol] + H+ [cytosol] + Phosphate [cytosol] + L-Threonine [cytosol]
   Genes: GT3570_RS14540 [WP_011232446_1] and GT3570_RS14545 [WP_011232447_1] and GT3570_RS14550 [WP_011232448_1] and GT3570_RS14555 [WP_011232449_1] and GT3570_RS14560 [WP_062899115_1]

Raffinose Metabolism
1. Raffinose hydrolyzing enzyme, EC 3.2.1.26
   H2O + Raffinose => D-Fructose + Melibiose  (cytosol)
   Genes: GT3570_RS10770 [WP_011231744_1] or GT3570_RS16865 [WP_062899060_1]

Nucleotides
1. Sulfate adenylyltransferase, EC 2.7.7.4
   ATP + H+ + Sulfate => Adenosine 5'-phosphosulfate + Diphosphate  (cytosol)
   Genes: sat [WP_011229919_1]

Secondary transporters
1. D sorbitol transport in via proton symport
   H+ [extracellular space] + D-Sorbitol [extracellular space] => H+ [cytosol] + D-Sorbitol [cytosol]

Oxidoreduction of electron transfer metabolites
1. Succinyl-coA reductase (NADPH), EC 1.2.1.76
   H+ + Nicotinamide adenine dinucleotide phosphate - reduced + Succinyl-CoA <=> Coenzyme A + Nicotinamide adenine dinucleotide phosphate + Succinic semialdehyde  (cytosol)
   Genes: GT3570_RS09090 [WP_062898658_1]

SUCC transport
1. Succinate transport via ABC system
   ATP [cytosol] + H2O [cytosol] + Succinate [extracellular space] => ADP [cytosol] + H+ [cytosol] + Phosphate [cytosol] + Succinate [cytosol]
   Genes: GT3570_RS09630 [WP_031212347_1]

Cofactor and Prosthetic Group Metabolism
1. Hydrogen peroxide reductase (thioredoxin), EC 1.11.1.16
   Hydrogen peroxide + Reduced thioredoxin => 2 H2O + Oxidized thioredoxin  (cytosol)
   Genes: (GT3570_RS04190 [WP_011230360_1] and ahpC [WP_011232052_1]) or (bcp [WP_025949132_1] and trxA [WP_062898855_1])

Glycine, serine, alanine, and threonine metabolism
1. L-allo-Threonine Aldolase, EC 4.1.2.5
   L-Allo-threonine => Acetaldehyde + Glycine  (cytosol)
   Genes: WP_011231536.1
2. Threonine aldolase, EC 4.1.2.5
   L-Threonine => Acetaldehyde + Glycine  (cytosol)
   Genes: WP_011231536.1

Thiamine metabolism
1. Thiaminase, EC 3.5.99.2
   H2O + Thiamin => 4-Amino-5-hydroxymethyl-2-methylpyrimidine + 4-Methyl-5-(2-hydroxyethyl)-thiazole + H+  (cytosol)
   Genes: tenA [WP_011230122_1]

Tryptophan metabolism
1. Tryptophan transaminase, EC 2.6.1.27
   2-Oxoglutarate + L-Tryptophan <=> L-Glutamate + Indolepyruvate  (cytosol)
   Genes: pdxR [WP_011230241_1] or nikB [WP_062899050_1]

Aminosugar metabolism
1. UDP-N-acetyl-D-glucosamine 2-epimerase (Hydrolysis), EC 5.1.3.7
   H2O + UDP-N-acetyl-D-glucosamine => N-Acetyl-D-mannosamine + H+ + UDP  (cytosol)
   Genes: wecB [WP_011232632_1]